Organism: Bradyrhizobium shewense. Proteins placed by automatic annotation (unreviewed entries).

Sub-pathway: GMP from XMP (L-Gln route)
Step 1 of 1: GMP synthase (glutamine-hydrolyzing) (EC 6.3.5.2). Genes: guaA (GA0061098_1002238, A0A1C3UPK4)
  XMP + L-glutamine + ATP + H2O = GMP + L-glutamate + AMP + diphosphate + 2 H(+) [RHEA:11680]

Pathway: GMP biosynthesis (purine metabolism) in Bradyrhizobium shewense.
